Enzyme classification > EC_4 lyases > EC_4.1 carbon-carbon lyase
Anthoceros agrestis, MapMan bin assignment (PLAZA 5.0)

Identifier: 50.4.1
Parent bin: Enzyme classification > EC_4 lyases

Genes assigned to this bin (1):
- AagrBONN_evm.TU.Sc2ySwM_117.3263
